EMBL GEMs Anditalea andensis LY1: Glutamate metabolism
Organism: Anditalea andensis LY1
7 reactions and 12 genes.
The model file names no subsystems; reactions are grouped by the subsystem or pathway that their identifiers have in BiGG, VMH, KEGG or MetaCyc, so a group may be only a fragment of its pathway.

- L-Glutamine + H2O -> L-Glutamate + Ammonium in the periplasm. Glutaminase (EC 6.3.5.5), encoded by WP_035075607.1.
- ATP + L-Glutamate + Ammonium -> ADP + L-Glutamine + H+ + Phosphate in the cytosol. Glutamine synthetase (EC 6.3.1.2), encoded by WP_035070430.1.
- L-Glutamine + H2O -> L-Glutamate + Ammonium in the cytosol. Glutaminase (EC 6.3.5.5), encoded by WP_035070309.1 or WP_035076202.1.
- L-Glutamate + H+ -> 4-Aminobutanoate + CO2 in the cytosol. Glutamate Decarboxylase (EC 4.1.1.15), encoded by WP_035077082.1 or WP_035078372.1 or WP_051719979.1.
- L-Glutamate + H2O + Nicotinamide adenine dinucleotide -> 2-Oxoglutarate + H+ + Nicotinamide adenine dinucleotide - reduced + Ammonium in the cytosol. Glutamate dehydrogenase  NAD (EC 1.4.1.4), encoded by WP_035068886.1 or WP_035075077.1 or WP_035076139.1.
- L-Glutamate + H2O + Nicotinamide adenine dinucleotide phosphate <-> 2-Oxoglutarate + H+ + Nicotinamide adenine dinucleotide phosphate - reduced + Ammonium in the cytosol. Glutamate dehydrogenase (NADP) (EC 1.4.1.4), encoded by WP_035068886.1 or WP_035076139.1.
- 2-Oxoglutarate + L-Glutamine + H+ + Nicotinamide adenine dinucleotide phosphate - reduced -> 2 L-Glutamate + Nicotinamide adenine dinucleotide phosphate in the cytosol. Glutamate synthase (NADPH) (EC 1.4.1.13), encoded by WP_035074311.1 and WP_035074314.1.